Organism: Fusarium euwallaceae. Proteins placed by automatic annotation (unreviewed entries).

Sub-pathway: 2-dehydro-3-deoxy-D-gluconate from pectin
Step 1 of 5: pectinesterase (EC 3.1.1.11). Genes: BHE90_004818 (A0A430LYC0), BHE90_001942 (A0A430M6H8), BHE90_001135 (A0A430M8U4)
  [(1->4)-alpha-D-galacturonosyl methyl ester](n) + n H2O = [(1->4)-alpha-D-galacturonosyl](n) + n methanol + n H(+) [RHEA:22380]

Pathway: pectin degradation (glycan metabolism) in Fusarium euwallaceae.
